Organism: Elaeis guineensis
Source: MapMan bin assignment (PLAZA 5.0)

Acyltransferase (1):
p5.00_sc00044_p0059

MapMan bin: Phytohormone action > brassinosteroid > conjugation and degradation
Identifier: 11.3.3
Parent bin: Phytohormone action > brassinosteroid
Child terms with annotated genes: Phytohormone action > brassinosteroid > conjugation and degradation > brassinosteroid acyltransferase (PIZZA) (1)
